Organism: Yoonia maritima. Proteins placed by automatic annotation (unreviewed entries).

Sub-pathway: cob(II)yrinate a,c-diamide from sirohydrochlorin (anaerobic route)
Step 6 of 10: cobalt-precorrin-5B (C(1))-methyltransferase (EC 2.1.1.195). Genes: cbiD (CLV80_103100, A0A2T0W1E4)
  Co-precorrin-5B + S-adenosyl-L-methionine = Co-precorrin-6A + S-adenosyl-L-homocysteine [RHEA:26285]

Sub-pathway: adenosylcobalamin from cob(II)yrinate a,c-diamide
Step 2 of 7: corrinoid adenosyltransferase (EC 2.5.1.17). Genes: CLV80_10931 (A0A2T0VWH0)
  2 cob(II)yrinate a,c diamide + reduced [electron-transfer flavoprotein] + 2 ATP = 2 adenosylcob(III)yrinate a,c-diamide + 2 triphosphate + oxidized [electron-transfer flavoprotein] + 3 H(+) [RHEA:11528]
  2 cob(II)alamin + reduced [electron-transfer flavoprotein] + 2 ATP = 2 adenosylcob(III)alamin + 2 triphosphate + oxidized [electron-transfer flavoprotein] + 3 H(+) [RHEA:28671]
Step 2 of 7: corrinoid adenosyltransferase (EC 2.5.1.17). Genes: CLV80_106155 (A0A2T0VYG8)
  2 cob(II)alamin + reduced [electron-transfer flavoprotein] + 2 ATP = 2 adenosylcob(III)alamin + 2 triphosphate + oxidized [electron-transfer flavoprotein] + 3 H(+) [RHEA:28671]
  2 cob(II)yrinate a,c diamide + reduced [electron-transfer flavoprotein] + 2 ATP = 2 adenosylcob(III)yrinate a,c-diamide + 2 triphosphate + oxidized [electron-transfer flavoprotein] + 3 H(+) [RHEA:11528]
Step 5 of 7: adenosylcobinamide-phosphate guanylyltransferase (EC 2.7.7.62); adenosylcobinamide kinase (EC 2.7.1.156). Genes: CLV80_10270 (A0A2T0W336)
  adenosylcob(III)inamide phosphate + GTP + H(+) = adenosylcob(III)inamide-GDP + diphosphate [RHEA:22712]
  adenosylcob(III)inamide + ATP = adenosylcob(III)inamide phosphate + ADP + H(+) [RHEA:15769]
  adenosylcob(III)inamide + GTP = adenosylcob(III)inamide phosphate + GDP + H(+) [RHEA:15765]
Step 7 of 7: adenosylcobinamide-GDP ribazoletransferase (EC 2.7.8.26). Genes: cobS (CLV80_104292, A0A2T0W0M4)
  alpha-ribazole 5'-phosphate + adenosylcob(III)inamide-GDP = adenosylcob(III)alamin 5'-phosphate + GMP + H(+) [RHEA:23560]
  alpha-ribazole + adenosylcob(III)inamide-GDP = adenosylcob(III)alamin + GMP + H(+) [RHEA:16049]

Not placed at a step:
Other members. Genes: cobQ (CLV80_11237, A0A2T0VV07), CLV80_106134 (A0A2T0VYE7), CLV80_106131 (A0A2T0VYE9), CLV80_106132 (A0A2T0VYI2), CLV80_106130 (A0A2T0VYJ0), CLV80_106133 (A0A2T0VYL6), cobD (CLV80_106143, A0A2T0VYM9), CLV80_10399 (A0A2T0W1U5)

Pathway: adenosylcobalamin biosynthesis (cofactor biosynthesis) in Yoonia maritima.
